Organism: Glaciihabitans INWT7, genome GCF_014217685.1 (Actinomycetota); 5 of 8 orthologous groups of one pathway present.

- PlsC, 1-acyl-sn-glycerol-3-phosphate acyltransferase (COG0204; EC 2.3.1.51): F1C58_RS06055 (WP_185203443.1, 264 aa), F1C58_RS06640 (WP_185203625.1, 229 aa), F1C58_RS11395 (WP_185204119.1, 226 aa), F1C58_RS13515 (WP_255461117.1, 219 aa)
  a 1-acyl-sn-glycero-3-phosphate + an acyl-CoA = a 1,2-diacyl-sn-glycero-3-phosphate + CoA
- CdsA, CDP-diglyceride synthetase (COG0575; EC 2.7.7.41): F1C58_RS10980 (WP_185201147.1, 326 aa)
  a 1,2-diacyl-sn-glycero-3-phosphate + CTP + H(+) = a CDP-1,2-diacyl-sn-glycerol + diphosphate
- Cls, Phosphatidylserine/phosphatidylglycerophosphate/cardiolipin synthase (COG1502; EC 2.7.8.8): F1C58_RS01460 (WP_185202278.1, 491 aa)
  a CDP-1,2-diacyl-sn-glycerol + L-serine = a 1,2-diacyl-sn-glycero-3-phospho-L-serine + CMP + H(+)
- PgsA, Phosphatidylglycerophosphate synthase (COG0558; EC 2.7.8.5): F1C58_RS06255 (WP_185204016.1, 199 aa), F1C58_RS06590 (WP_255461309.1, 205 aa)
  a CDP-1,2-diacyl-sn-glycerol + sn-glycerol 3-phosphate = a 1,2-diacyl-sn-glycero-3-phospho-(1'-sn-glycero-3'-phosphate) + CMP + H(+)
- PgpB, Membrane-associated phospholipid phosphatase (COG0671; EC 3.1.3.27): F1C58_RS01990 (WP_185202365.1, 237 aa), F1C58_RS06275 (WP_185203514.1, 227 aa)
  a 1,2-diacyl-sn-glycero-3-phospho-(1'-sn-glycero-3'-phosphate) + H2O = a 1,2-diacyl-sn-glycero-3-phospho-(1'-sn-glycerol) + phosphate
Not found in this genome: PlsB (COG2937), Psd (COG0688), PgpA (COG1267)

Pathway or system: Phospholipid biosynthesis.
